UMP biosynthesis via de novo pathway in Chlorobaculum thiosulfatiphilum

Class: Pyrimidine metabolism. Proteins placed by automatic annotation (unreviewed entries).

Sub-pathway: (S)-dihydroorotate from bicarbonate
Step 1 of 3: carbamoyl-phosphate synthase (glutamine-hydrolyzing) (EC 6.3.5.5); glutaminase (EC 3.5.1.2). Genes: carA (FGF66_06345, A0A5C4S7D3)
  hydrogencarbonate + L-glutamine + 2 ATP + H2O = carbamoyl phosphate + L-glutamate + 2 ADP + phosphate + 2 H(+) [RHEA:18633]
  L-glutamine + H2O = L-glutamate + NH4(+) [RHEA:15889]
Step 1 of 3: carbamoyl-phosphate synthase (glutamine-hydrolyzing) (EC 6.3.5.5); carbamoyl-phosphate synthase (ammonia) (EC 6.3.4.16). Genes: carB (FGF66_03535, A0A5C4S993)
  hydrogencarbonate + L-glutamine + 2 ATP + H2O = carbamoyl phosphate + L-glutamate + 2 ADP + phosphate + 2 H(+) [RHEA:18633]
  hydrogencarbonate + NH4(+) + 2 ATP = carbamoyl phosphate + 2 ADP + phosphate + 2 H(+) [RHEA:18029]
Step 2 of 3: aspartate carbamoyltransferase (EC 2.1.3.2). Genes: pyrB (FGF66_02770, A0A5C4S9A1)
  carbamoyl phosphate + L-aspartate = N-carbamoyl-L-aspartate + phosphate + H(+) [RHEA:20013]
Step 3 of 3: dihydroorotase (EC 3.5.2.3). Genes: pyrC (FGF66_10115, A0A5C4S4V0)
  (S)-dihydroorotate + H2O = N-carbamoyl-L-aspartate + H(+) [RHEA:24296]

Sub-pathway: UMP from orotate
Step 1 of 2: orotate phosphoribosyltransferase (EC 2.4.2.10). Genes: pyrE (FGF66_06265, A0A5C4S6B7)
  orotidine 5'-phosphate + diphosphate = orotate + 5-phospho-alpha-D-ribose 1-diphosphate [RHEA:10380]
Step 2 of 2: orotidine-5'-phosphate decarboxylase (EC 4.1.1.23). Genes: pyrF (FGF66_03705, A0A5C4S934)
  orotidine 5'-phosphate + H(+) = UMP + CO2 [RHEA:11596]

Not placed at a step:
Member. Genes: pyrD (FGF66_03510, A0A5C4SAJ7)
  (S)-dihydroorotate + A = orotate + AH2 [RHEA:18073]
